A KEGG organism pathway
Organism: Candidatus Profftia tarda (Prokaryotes > Bacteria > Enterobacteria > Profftia)
Projected from a reference pathway through KEGG orthologs, so not all of it need apply to this organism.
Only part of this genome's gene assignments is listed here.

## Genes
  sodB (PROFFT_A_03310): superoxide dismutase, Fe-Mn family [K04564; EC 1.15.1.1]

The pathway described above: Peroxisome - Candidatus Profftia tarda
KEGG pathway ptf04146
Class: Cellular Processes > Transport and catabolism
